Isopentenyl diphosphate biosynthesis via mevalonate pathway in Scophthalmus maximus

Class: Isoprenoid biosynthesis. Proteins placed by automatic annotation (unreviewed entries).

Sub-pathway: isopentenyl diphosphate from (R)-mevalonate
Step 1 of 3: mevalonate kinase (EC 2.7.1.36). Genes: SMAX5B_016578 (A0A2U9BT12)
  (R)-mevalonate + ATP = (R)-5-phosphomevalonate + ADP + H(+) [RHEA:17065]
